L-valine biosynthesis in Cloacibacillus porcorum

Class: Amino-acid biosynthesis. Proteins placed by automatic annotation (unreviewed entries).

Sub-pathway: L-valine from pyruvate
Step 1 of 4: acetolactate synthase (EC 2.2.1.6). Genes: BED41_01045 (A0A1B2I1G4), BED41_01055 (A0A1B2I1H1)
  2 pyruvate + H(+) = (2S)-2-acetolactate + CO2 [RHEA:25249]
Step 2 of 4: ketol-acid reductoisomerase (NADP(+)) (EC 1.1.1.86); ketol-acid reductoisomerase [NAD(P)(+)] (EC 1.1.1.383). Genes: ilvC (BED41_01050, A0A1B2I1I2)
  (2R)-2,3-dihydroxy-3-methylbutanoate + NADP(+) = (2S)-2-acetolactate + NADPH + H(+) [RHEA:22068]
  (2R,3R)-2,3-dihydroxy-3-methylpentanoate + NADP(+) = (S)-2-ethyl-2-hydroxy-3-oxobutanoate + NADPH + H(+) [RHEA:13493]
Step 3 of 4: dihydroxy-acid dehydratase (EC 4.2.1.9). Genes: BED41_03265 (A0A1B2I2L2)
  (2R)-2,3-dihydroxy-3-methylbutanoate = 3-methyl-2-oxobutanoate + H2O [RHEA:24809]
Step 3 of 4: dihydroxy-acid dehydratase (EC 4.2.1.9). Genes: ilvD (BED41_03915, A0A1B2I2W6)
  (2R)-2,3-dihydroxy-3-methylbutanoate = 3-methyl-2-oxobutanoate + H2O [RHEA:24809]
  (2R,3R)-2,3-dihydroxy-3-methylpentanoate = (S)-3-methyl-2-oxopentanoate + H2O [RHEA:27694]
Step 3 of 4: dihydroxy-acid dehydratase (EC 4.2.1.9). Genes: ilvD (BED41_01060, A0A1B2I943)
  (2R,3R)-2,3-dihydroxy-3-methylpentanoate = (S)-3-methyl-2-oxopentanoate + H2O [RHEA:27694]
  (2R)-2,3-dihydroxy-3-methylbutanoate = 3-methyl-2-oxobutanoate + H2O [RHEA:24809]
Step 4 of 4: branched-chain-amino-acid transaminase (EC 2.6.1.42). Genes: BED41_03640 (A0A1B2I2Q9)
  L-isoleucine + 2-oxoglutarate = (S)-3-methyl-2-oxopentanoate + L-glutamate [RHEA:24801]
  L-leucine + 2-oxoglutarate = 4-methyl-2-oxopentanoate + L-glutamate [RHEA:18321]
  L-valine + 2-oxoglutarate = 3-methyl-2-oxobutanoate + L-glutamate [RHEA:24813]
